Biotin metabolism in Moraxella catarrhalis BC1
Subsystem of AGORA2 Moraxella catarrhalis BC1, a genome-scale metabolic model of Moraxella catarrhalis BC1, version 2.01. It holds 6 reactions and 8 genes.
Reactions are grouped by the subsystem they have in other AGORA2 strains.

1. 8-amino-7-oxononanoate synthase, EC 2.3.1.47
   L-alanine + proton + Pimeloyl-CoA <=> 8-Amino-7-oxononanoate + Carbon dioxide + Coenzyme A  (cytoplasm)

2. adenosylmethionine-8-amino-7-oxononanoate transaminase, EC 2.6.1.62
   8-Amino-7-oxononanoate + S-Adenosyl-L-methionine <=> S-Adenosyl-4-methylthio-2-oxobutanoate + 7,8-Diaminononanoate  (cytoplasm)
   Genes: 857576.3.517.peg

3. dethiobiotin synthase, EC 6.3.3.3
   ATP + Carbon dioxide + 7,8-Diaminononanoate => ADP + Dethiobiotin + 3 proton + hydrogenphosphate  (cytoplasm)
   Genes: 857576.3.514.peg

4. Biotin synthase, EC 2.8.1.6
   S-Adenosyl-L-methionine + Dethiobiotin + Sulfur => Biotin + 5-Deoxyadenosine + proton + L-methionine  (cytoplasm)
   Genes: 857576.3.21.peg

5. biotin-carboxyl-carrier-protein:carbon-dioxide ligase (ADP-forming)
   Holocarboxylase (biotin covalent bound to Lys residue of apoC) + ATP + Bicarbonate => ADP + Carboxybiotin-carboxyl-carrier protein + proton + hydrogenphosphate  (cytoplasm)
   Genes: (E9Q_RS08875 and unknown gene and E9Q_RS08880 and E9Q_RS00735) or DQN50_RS01965 [WP_003659024.1]

6. Malonyl-CoA methyltransferase BioC, EC 2.1.1.197
   S-Adenosyl-L-methionine + Malonyl-CoA => S-Adenosyl-L-homocysteine + Malonyl-CoA methyl ester  (cytoplasm)
   Genes: 857576.3.515_2.peg

Genes: 857576.3.517.peg, E9Q_RS08875, E9Q_RS08880, E9Q_RS00735, DQN50_RS01965, 857576.3.21.peg, 857576.3.514.peg, 857576.3.515_2.peg